Target: Pik3cg
Organism: Mus musculus (translated from human by orthology)
Identifier: Q9JHG7
Protein name: Phosphatidylinositol 4,5-bisphosphate 3-kinase catalytic subunit gamma isoform

Regulation collected from pathway and interaction resources:
Foxo3 (Forkhead box protein O3) activates Pik3cg [ACSN, Wang; PMID 10783894, 11094066, 11154281, 11994454, 15509806, 16288288, 17646672, 18644865, 20673124]
Irs1 activates Pik3cg [ACSN, SignaLink3, Wang; PMID 10826997, 12175651, 12444011, 12767520, 16931767, 19030972, 21540285, 11943559, 23331499]
Hras (GTPase HRas) activates Pik3cg [ACSN, HINT, HPRD, InnateDB, SIGNOR, SPIKE, Wang; PMID 9069260, 10922060, 11136978, 21779497, 9727023, 17145710]
Itgb4 activates Pik3cg [CancerCellMap, NetPath, SIGNOR; PMID 11733063, 12867433, 7721947, 8143784, 9428518]
Pik3cg (Phosphatidylinositol 4,5-bisphosphate 3-kinase catalytic subunit gamma isoform) acts on Pik3cg [HINT, NetPath, PhosphoSite, iPTMnet, phosphoELM; PMID 20562859, 23824069, 12502714, 8596638, 8765021]
Pten (Phosphatidylinositol 3,4,5-trisphosphate 3-phosphatase and dual-specificity protein phosphatase PTEN) inhibits Pik3cg [ACSN, Wang; PMID 10648629, 12040186, 15584861, 16288286, 17218262]
Kras (GTPase KRas) activates Pik3cg [HPRD, SIGNOR, SPIKE, Wang; PMID 10542052, 21779497, 9727023, 16189514]
Irs2 (Insulin receptor substrate 2) activates Pik3cg [SIGNOR, SignaLink3, Wang; PMID 12850284, 11943559, 23331499]
Pik3r1 (Phosphatidylinositol 3-kinase regulatory subunit alpha) activates (majority of sources) or inhibits Pik3cg [Cui2007, NetPath, SIGNOR, Wang; PMID 11733063, 8596638, 14665640]
Axl (Tyrosine-protein kinase receptor UFO) activates Pik3cg [SignaLink3; PMID 12470648, 23331499]
Cbl (E3 ubiquitin-protein ligase CBL) activates Pik3cg [ACSN, Wang; PMID 10514377, 17635922]
Cblb (E3 ubiquitin-protein ligase CBL-B) activates Pik3cg [ACSN, Wang; PMID 10514377, 17635922]
Cblc (E3 ubiquitin-protein ligase CBL-C) activates Pik3cg [ACSN, Wang; PMID 10514377, 17635922]
Cd28 (T-cell-specific surface glycoprotein CD28) activates Pik3cg [HPRD, SIGNOR, Wang; PMID 9915850, 18006698]
Epha8 (Ephrin type-A receptor 8) activates Pik3cg [HPRD, PhosphoPoint, SPIKE, Wang; PMID 11416136, 16189514]
Erbb3 (Receptor tyrosine-protein kinase erbB-3) activates Pik3cg [ACSN, SIGNOR, Wang; PMID 17496910, 16729043]
Erbb4 (Receptor tyrosine-protein kinase erbB-4) activates Pik3cg [ACSN, SIGNOR, Wang; PMID 17496910, 16729043]
Gab1 activates Pik3cg [CancerCellMap, HPRD, NetPath, Wang; PMID 8596638, 10871282]
Grap (GRB2-related adapter protein) activates Pik3cg [SignaLink3; PMID 23331499, 7608146]
Grk2 (G protein-coupled receptor kinase 2) acts on Pik3cg [HINT, HPRD, PhosphoPoint; PMID 12163475, 16094730]
Irs4 (Insulin receptor substrate 4) activates Pik3cg [SignaLink3, Wang; PMID 16933034, 23331499]
Kit (Mast/stem cell growth factor receptor Kit) activates Pik3cg [ACSN, CancerCellMap, HPRD, PhosphoPoint, Wang; PMID 17496910, 7520444]
Ltk (Leukocyte tyrosine kinase receptor) activates Pik3cg [SIGNOR, SignaLink3; PMID 9223670, 23331499]
Pik3r2 (Phosphatidylinositol 3-kinase regulatory subunit beta) activates Pik3cg [NetPath, Wang; PMID 11733063, 8596638]
A0A0R4J0A4 activates Pik3cg [ACSN, Wang; PMID 17496910]
Cxcr4 activates Pik3cg [InnateDB, Wang; PMID 17998387]
Egfr (Epidermal growth factor receptor) activates Pik3cg [ACSN, Wang; PMID 17496910]
Erbb2 (Receptor tyrosine-protein kinase erbB-2) activates Pik3cg [ACSN, Wang; PMID 17496910]
Fgfr1 (Fibroblast growth factor receptor 1) activates Pik3cg [ACSN, Wang; PMID 17496910]
Fgfr2 activates Pik3cg [ACSN, Wang; PMID 17496910]
Flt3 activates Pik3cg [ACSN, Wang; PMID 17496910]
Flt4 (Vascular endothelial growth factor receptor 3) activates Pik3cg [ACSN, Wang; PMID 17496910]
Gngt1 (Guanine nucleotide-binding protein G(T) subunit gamma-T1) activates Pik3cg [SIGNOR, Wang; PMID 12507995]
Igf1r activates Pik3cg [ACSN, Wang; PMID 17496910]
Lck (Proto-oncogene tyrosine-protein kinase LCK) activates Pik3cg [InnateDB, Wang; PMID 17998387]
Lyn (Tyrosine-protein kinase Lyn) activates Pik3cg [BioGRID, HPRD, InnateDB, PhosphoPoint, Wang; PMID 10318860]
Met activates Pik3cg [ACSN, Wang; PMID 17496910]
Nras activates Pik3cg [SIGNOR, Wang; PMID 21779497]
Pdgfra (Platelet-derived growth factor receptor alpha) activates Pik3cg [ACSN, Wang; PMID 17496910]
Pdgfrb (Platelet-derived growth factor receptor beta) activates Pik3cg [ACSN, Wang; PMID 17496910]
Pik3ap1 (Phosphoinositide 3-kinase adapter protein 1) activates Pik3cg [SIGNOR, Wang; PMID 22187458]
Prkaca (cAMP-dependent protein kinase catalytic subunit alpha) acts on Pik3cg [PhosphoSite, iPTMnet; PMID 21474070]
Prkcb (Protein kinase C beta type) activates Pik3cg [DIP, PhosphoSite, REACH, SIGNOR, Sparser, iPTMnet; PMID 23824069]
Ptpn11 (Tyrosine-protein phosphatase non-receptor type 11) inhibits Pik3cg [HPRD, Wang; PMID 10386953]
Tnf (Tumor necrosis factor) activates Pik3cg [SIGNOR; PMID 10485710]
Zap70 (Tyrosine-protein kinase ZAP-70) activates Pik3cg [InnateDB, Wang; PMID 17998387]
Signalling regulators without a cited paper, each activates Pik3cg: Aga, Gnai1 [Cui2007, Wang]; Alk, Bdnf, Ccl3, Cd151, Cd19, Cd2, Crh, Crk, Crkl, Csf2, Csk, Ctf1, Cxcl12, Edn1, Efna5, Epo, Fgr, Fn1, Gab2, Gcg, Gnai2, Gnai3, Gnb1, Gnb2, Gnb3, Gnb4, Gnb5, Gng10, Gng11, Gng12, Gng13, Gng2, Gng3, Gng4, Gng5, Gng5c, Gng7, Gng8, Gngt2, Grp, Hck, Hcst, Hgf, Icos, Ifng, Igf1, Il2, Il4, Il7, Ins1, Ins2, Insrr, Jak1, Jak2, Jak3, Kdr, Map2k1, Map2k2, Mras, Mrgpra1, Mrgpra2a, Mrgpra2b, Mrgpra3, Mrgpra4, Mrgpra6, Mrgpra9, Mrgprx1, Mrgprx2, Nr3c1, Pfn1, Pgr, Plau, Psen1, Ptk2, Rac2, Rgs16, Rras, Rras2, Sftpa1, Src, Syk, Tgfb1, Tgfb2, Thpo, Twist1, Tyk2, Vcam1 [Wang]
Signalling regulators without a cited paper, each inhibits Pik3cg: Pdcd1, Plaur, Ptgs1, Ptgs2, Ralbp1, Sst [Wang]
Foxp3 (Forkhead box protein P3) regulates transcription of Pik3cg [HTRIdb; PMID 20554955]
Phosphorylation at Ser582 by Prkcb [PhosphoSite, REACH, SIGNOR, Sparser; PMID 23824069]
Phosphorylation at Thr1024 by Prkaca [PhosphoSite]
Phosphorylation at Ser1101 by Pik3cg [HPRD, KEA, PhosphoSite, phosphoELM; PMID 12502714]
Binding partners, no direction known: Bcr [BioGRID, Lit-BM-17; PMID 7606002, 25241761]; Gabarapl1 [SPIKE; PMID 20562859]; Notch1 [HPRD, SPIKE; PMID 14583609, 16713569]; Pik3ca [NetPath, Wang; PMID 11733063, 8596638, 8765021]; Pik3cb [NetPath, Wang; PMID 11733063, 8596638, 8765021]; Pik3cd [NetPath, Wang; PMID 11733063, 8596638, 8765021]; Pik3r5 [HINT, HPRD, Lit-BM-17, SPIKE, Wang; PMID 12507995, 16476736, 10488142, 25241761, 16189514]